Monobactam biosynthesis - Ruegeria pomeroyi
KEGG pathway sil00261
Organism: Ruegeria pomeroyi (Prokaryotes > Bacteria > Alphaproteobacteria > Ruegeria)
Projected from a reference pathway through KEGG orthologs, so not all of it need apply to this organism.
Class: Metabolism > Biosynthesis of other secondary metabolites

Monobactams are beta-lactam antibiotics containing a monocyclic beta-lactam nucleus, which is structurally different from penicillin and cephalosporin core structures with another fused ring. This diagram shows biosynthesis of nocardicin A, a naturally occurring monobactam, via the pentapeptide formed by condensation of L-4-hydroxyphenylglycine (L-pHPG), L-arginine and L-serine. Other naturally occurring monobactams are also shown but the biosynthetic pathway is not yet fully characterized. Sulfazecin and other 3-aminomonobactamic acid derivatives are derived from serine or threonine, and tabtoxinine-beta-lactam is a phytotoxin. Aztreonam, a synthetic monobactam originally isolated as SQ 26,180 from Chromobacterium violaceum, is the first clinically used monobactam.

Reactions:
* L-Aspartate => 4-Phospho-L-aspartate. ATP + L-Aspartate <=> ADP + 4-Phospho-L-aspartate (R00480, EC 2.7.2.4). Catalysed by aspartate kinase: SPO3035.
* Sulfate => Adenylyl sulfate. ATP + Sulfate <=> Diphosphate + Adenylyl sulfate (R00529, EC 2.7.7.4). Catalysed by sulfate adenylyltransferase: sat (SPO0900).
* Pyruvate + L-Aspartate 4-semialdehyde => (2S,4S)-4-Hydroxy-2,3,4,5-tetrahydrodipicolinate. L-Aspartate 4-semialdehyde + Pyruvate <=> (2S,4S)-4-Hydroxy-2,3,4,5-tetrahydrodipicolinate + H2O (R10147, EC 4.3.3.7). Catalysed by 4-hydroxy-tetrahydrodipicolinate synthase: SPO1701, SPO2882, dapA (SPO3556).
* (2S,4S)-4-Hydroxy-2,3,4,5-tetrahydrodipicolinate => 2,3,4,5-Tetrahydrodipicolinate. 2,3,4,5-Tetrahydrodipicolinate + NAD+ + H2O <=> (2S,4S)-4-Hydroxy-2,3,4,5-tetrahydrodipicolinate + NADH + H+ (R04198, EC 1.17.1.8). Catalysed by 4-hydroxy-tetrahydrodipicolinate reductase: dapB (SPO3834).
* (2S,4S)-4-Hydroxy-2,3,4,5-tetrahydrodipicolinate => 2,3,4,5-Tetrahydrodipicolinate. 2,3,4,5-Tetrahydrodipicolinate + NADP+ + H2O <=> (2S,4S)-4-Hydroxy-2,3,4,5-tetrahydrodipicolinate + NADPH + H+ (R04199, EC 1.17.1.8). Catalysed by 4-hydroxy-tetrahydrodipicolinate reductase: dapB.

Other genes on the map:
* asd (SPO3712): aspartate-semialdehyde dehydrogenase [K00133; EC 1.2.1.11]

Compounds on the reference map, across all species:
S-Adenosyl-L-methionine; Pyruvate; L-Aspartate; Sulfate; L-Arginine; L-Serine; L-Tyrosine; L-Threonine; Adenylyl sulfate; L-Aspartate 4-semialdehyde; Isonocardicin A; 3-(4-Hydroxyphenyl)pyruvate; Nocardicin E; Nocardicin A; 4-Phospho-L-aspartate; (S)-4-Hydroxymandelate; 4-Hydroxyphenylglyoxylate; 2,3,4,5-Tetrahydrodipicolinate; N-Acetyl-L-2-amino-6-oxopimelate; L-4-Hydroxyphenylglycine; SQ 26180; Nocardicin C; Isonocardicin C; Nocardicin G; (2S,4S)-4-Hydroxy-2,3,4,5-tetrahydrodipicolinate; C20911; C20912; C20913; C20914; C20915; C20916; Tabtoxin; Tabtoxinine-beta-lactam; Isotabtoxin; Tabtoxinine-delta-lactam; N1-Acetyl-tabtoxinine-beta-lactam; Sulfazecin; MM 42842; 3alpha-Hydroxy-3-aminoacylmonobactamic acid

Related pathways:
* Alanine, aspartate and glutamate metabolism; Glycine, serine and threonine metabolism; Lysine biosynthesis; Phenylalanine, tyrosine and tryptophan biosynthesis
